Pyrimidine metabolism in Hallella seregens ATCC 51272
Subsystem of 1336250.3 (emmamglass/ProbioticsAndWomensHealth), a genome-scale metabolic model of Hallella seregens ATCC 51272. It holds 54 reactions and 46 genes.
The model file names no subsystems; reactions are grouped by the subsystem or pathway that their identifiers have in BiGG, VMH, KEGG or MetaCyc, so a group may be only a fragment of its pathway.
Identifiers like pdt:Prede_0502 are KEGG genes, often of other species, which seem to stand in for this genome's matching genes.

reaction | equation | compartment | EC | gene rule | PMID
CTP synthase | L-Glutamine + UTP + H2O + ATP => CTP + ADP + Phosphate + L-Glutamate + 2 H+ | cytosol | 6.3.4.2 | pdt:Prede_0502 | -
2'-Deoxyuridine 5'-Triphosphate:Oxydized-Thioredoxin 2'-Oxidoreductase | CTP + trdrd <=> dCTP + H2O + trdox | cytosol | 1.17.4.2 | aoe:Clos_0452 | -
dCTP:cytidine 5'-phosphotransferase | dCTP + Cytidine <=> CMP + H+ + dCDP | cytosol | 2.7.1.48 | pdt:Prede_0338 or pdt:Prede_1277 | -
Cytidylate Kinase | ATP + H+ + dCMP <=> dCDP + ADP | cytosol | 2.7.4.14, 2.7.4.25 | eel:EUBELI_01147 or rgn:RGna_17150 or pdt:Prede_1549 | -
dCTP:uridine 5'-phosphotransferase | Uridine + dCTP <=> H+ + UMP + dCDP | cytosol | 2.7.1.48 | pdt:Prede_0338 or pdt:Prede_1277 | -
Rxnqt-4150 | H2O + UMP => Uridine + Phosphate | cytosol | 3.1.3.5 | ecl:EcolC_3683 or lan:Lacal_2144 or dun:FDZ78_08885 or oek:FFI11_006215 or pdt:Prede_0894 or pdt:Prede_0289 | -
Uridine:Phosphate Alpha-D-Ribosyltransferase | Phosphate + Uridine <=> Uracil + Ribose 1-phosphate | cytosol | 2.4.2.2, 2.4.2.3 | pdt:Prede_1642 | -
deoxyuridine:orthophosphate 2-deoxy-D-ribosyltransferase | Phosphate + Deoxyuridine <=> Uracil + deoxyribose-1-phosphate | cytosol | 2.4.2.1, 2.4.2.23, 2.4.2.3 | pdt:Prede_1642 or pdt:Prede_1993 | -
UMP diphosphorylase | Uracil + PRPP => PPi + H+ + UMP | cytosol | 2.4.2.9 | pdt:Prede_1280 | -
Ump Kinase | ATP + H+ + UMP <=> ADP + UDP | cytosol | 2.7.4.14, 2.7.4.22, 2.7.4.4 | eel:EUBELI_01147 or pdt:Prede_1629 or rgn:RGna_17150 or pdt:Prede_1549 | -
ITP:uridine 5'-phosphotransferase | ITP + Uridine <=> H+ + IDP + UMP | cytosol | 2.7.1.48 | pdt:Prede_0338 or pdt:Prede_1277 | -
ITP:cytidine 5'-phosphotransferase | ITP + Cytidine <=> CMP + H+ + IDP | cytosol | 2.7.1.48 | pdt:Prede_0338 or pdt:Prede_1277 | -
dUTP:uridine 5'-phosphotransferase | Uridine + dUTP <=> dUDP + H+ + UMP | cytosol | 2.7.1.48 | pdt:Prede_0338 or pdt:Prede_1277 | -
dGTP:uridine 5'-phosphotransferase | dGTP + Uridine <=> dGDP + H+ + UMP | cytosol | 2.7.1.48 | pdt:Prede_0338 or pdt:Prede_1277 | -
GTP:uridine 5'-phosphotransferase | GTP + Uridine <=> GDP + H+ + UMP | cytosol | 2.7.1.48 | pdt:Prede_0338 or pdt:Prede_1277 | -
UTP:uridine 5'-phosphotransferase | UTP + Uridine <=> UDP + H+ + UMP | cytosol | 2.7.1.48 | pdt:Prede_0338 or pdt:Prede_1277 | -
dTTP:uridine 5'-phosphotransferase | Uridine + TTP <=> H+ + UMP + dTDP | cytosol | 2.7.1.48 | pdt:Prede_0338 or pdt:Prede_1277 | -
ATP:uridine 5'-phosphotransferase | ATP + Uridine <=> ADP + H+ + UMP | cytosol | 2.7.1.48 | pdt:Prede_0338 or pdt:Prede_1277 | -
dATP:uridine 5'-phosphotransferase | dATP + Uridine <=> H+ + UMP + dADP | cytosol | 2.7.1.48 | pdt:Prede_0338 or pdt:Prede_1277 | -
dATP:cytidine 5'-phosphotransferase | dATP + Cytidine <=> CMP + H+ + dADP | cytosol | 2.7.1.48 | pdt:Prede_0338 or pdt:Prede_1277 | -
dTTP:cytidine 5'-phosphotransferase | TTP + Cytidine <=> dTDP + CMP + H+ | cytosol | 2.7.1.48 | pdt:Prede_0338 or pdt:Prede_1277 | -
ATP:dTMP phosphotransferase | ATP + H+ + dTMP <=> ADP + dTDP | cytosol | 2.7.4.12, 2.7.4.13, 2.7.4.9 | - | -
dGTP:cytidine 5'-phosphotransferase | dGTP + Cytidine <=> CMP + H+ + dGDP | cytosol | 2.7.1.48 | pdt:Prede_0338 or pdt:Prede_1277 | -
dUTP:cytidine 5'-phosphotransferase | dUTP + Cytidine <=> CMP + H+ + dUDP | cytosol | 2.7.1.48 | pdt:Prede_0338 or pdt:Prede_1277 | -
Cytidine Deaminase | H2O + H+ + Cytidine <=> NH3 + Uridine | cytosol | 3.5.4.5 | pdt:Prede_0644 or dau:Daud_2046 | -
Thioredoxin Reductase (Nadph) | NADPH + H+ + trdox <=> NADP + trdrd | cytosol | 1.6.4.5, 1.8.1.9 | pdt:Prede_0432 or mli:MULP_03331 or git:C6V83_10585 or daf:Desaf_2502 or myv:G155_14230 or tfa:BW733_11380 | -
2'-Deoxyuridine 5'-Triphosphate:Oxydized-Thioredoxin 2'-Oxidoreductase | UTP + trdrd <=> H2O + dUTP + trdox | cytosol | 1.17.4.2 | aoe:Clos_0452 | -
Dutp Pyrophosphatase | dUTP + H2O => dUMP + PPi + 2 H+ | cytosol | 3.6.1.19, 3.6.1.23 | pdt:Prede_0111 or bun:Bun01g_36390 or pdt:Prede_1368 | -
5'-Nucleotidase (Dump) | H2O + dUMP => Deoxyuridine + Phosphate | cytosol | 3.1.3.5 | ecl:EcolC_3683 or lan:Lacal_2144 or dun:FDZ78_08885 or oek:FFI11_006215 or pdt:Prede_0894 or pdt:Prede_0289 | -
ATP:deoxyuridine 5'-phosphotransferase | ATP + Deoxyuridine <=> ADP + H+ + dUMP | cytosol | 2.7.1.21 | pdt:Prede_1623 | -
5,10-Methylenetetrahydrofolate,Nadph:Dump C-Methyltransferase | FADH2 + 5-10-Methylenetetrahydrofolate + dUMP <=> FAD + Tetrahydrofolate + dTMP | cytosol | 2.1.1.148 | pdt:Prede_1189 | -
5'-nucleotidase (dTMP) | dTMP + H2O => Thymidine + Phosphate | cytosol | 3.1.3.35, 3.1.3.5 | ecl:EcolC_3683 or lan:Lacal_2144 or dun:FDZ78_08885 or oek:FFI11_006215 or pdt:Prede_0894 or pdt:Prede_0289 | -
ATP:thymidine 5'-phosphotransferase | Thymidine + ATP <=> dTMP + ADP + H+ | cytosol | 2.7.1.21 | pdt:Prede_1623 | -
Dcmp Aminohydrolase | H2O + H+ + dCMP <=> NH3 + dUMP | cytosol | 3.5.4.12 | pdt:Prede_2337 | -
Deoxycytidine aminohydrolase | H2O + H+ + Deoxycytidine <=> NH3 + Deoxyuridine | cytosol | 3.5.4.14, 3.5.4.5 | pdt:Prede_0644 or dau:Daud_2046 | -
Utp:Ammonia Ligase (Adp-Forming) | NH3 + ATP + UTP => ADP + Phosphate + CTP + 2 H+ | cytosol | 6.3.4.2 | pdt:Prede_0502 | -
Cytidine-5'-Monophosphate Phosphohydrolase | H2O + CMP => Cytidine + Phosphate | cytosol | 3.1.3.5, 3.1.3.91 | ecl:EcolC_3683 or lan:Lacal_2144 or dun:FDZ78_08885 or oek:FFI11_006215 or pdt:Prede_0894 or pdt:Prede_0289 | -
UTP:cytidine 5'-phosphotransferase | UTP + Cytidine <=> UDP + CMP + H+ | cytosol | 2.7.1.48 | pdt:Prede_0338 or pdt:Prede_1277 | -
ATP:cytidine 5'-phosphotransferase | ATP + Cytidine <=> ADP + CMP + H+ | cytosol | 2.7.1.-, 2.7.1.213, 2.7.1.48 | pdt:Prede_0338 or mfc:BRM9_1693 or pdt:Prede_1277 | -
GTP:cytidine 5'-phosphotransferase | GTP + Cytidine <=> GDP + CMP + H+ | cytosol | 2.7.1.-, 2.7.1.48 | pdt:Prede_0338 or pdt:Prede_1277 | -
Cytidylate Kinase | ATP + CMP + H+ <=> CDP + ADP | cytosol | 2.7.4.14, 2.7.4.25 | eel:EUBELI_01147 or rgn:RGna_17150 or pdt:Prede_1549 | -
CARBPSYN-RXN | H2CO3 + H2O + 2 ATP + L-Glutamine => Carbamoylphosphate + 2 ADP + Phosphate + L-Glutamate + 2 H+ | cytosol | 6.3.5.5 | haxi:HAALTHF_04080n or pdt:Prede_2328 or pdt:Prede_2329 | -
ASPCARBTRANS-RXN | L-Aspartate + Carbamoylphosphate => N-Carbamoyl-L-aspartate + Phosphate + H+ | cytosol | 2.1.3.2 | pdt:Prede_0758 or pdt:Prede_0757 | -
Dihydroorotase | H+ + N-Carbamoyl-L-aspartate <=> H2O + S-Dihydroorotate | cytosol | 3.5.2.3 | pdt:Prede_0492 | -
Dihydroorotate Dehydrogenase (Ambiguous) | O2 + S-Dihydroorotate => Orotate + H2O2 | cytosol | 1.3.3.1, 1.3.98.1 | ldb:Ldb1530 | -
(S)-Dihydroorotate:Nad+ Oxidoreductase | NAD + S-Dihydroorotate <=> NADH + H+ + Orotate | cytosol | 1.3.1.14, 1.3.3.2 | pdt:Prede_0859 or tsu:Tresu_2513 | -
OPRT | PPi + H+ + Orotidylic acid <=> PRPP + Orotate | cytosol | 2.4.2.10 | pdt:Prede_1210 | -
2',3'-Cyclic UMP 3'-nucleotidohydrolase | 2',3'-Cyclic UMP + H2O <=> 3'-UMP + H+ | cytosol | 3.1.4.16 | pdt:Prede_0583 | -
3'-nucleotidase (3'-UMP) | H2O + 3'-UMP => Phosphate + Uridine | cytosol | 3.1.3.6 | pdt:Prede_0583 | -
2',3'-Cyclic CMP 3'-nucleotidohydrolase | 2',3'-Cyclic CMP + H2O <=> 3'-CMP + H+ | cytosol | 3.1.4.16 | pdt:Prede_0583 | -
3'-nucleotidase (3'-cMP) | H2O + 3'-CMP => Phosphate + Cytidine | cytosol | 3.1.3.6 | pdt:Prede_0583 | -
ODCase | Orotidylic acid + H+ => CO2 + UMP | cytosol | 4.1.1.23 | pdt:Prede_0631 | -
5'-Nucleotidase (Dcmp) | dCMP + H2O => Deoxycytidine + Phosphate | cytosol | 3.1.3.-, 3.1.3.5 | ecl:EcolC_3683 or lan:Lacal_2144 or dun:FDZ78_08885 or oek:FFI11_006215 or pdt:Prede_0894 or pdt:Prede_0289 | -
ATP:deoxycitidine 5'-phosphotransferase | ATP + Deoxycytidine <=> ADP + H+ + dCMP | cytosol | 2.7.1.145, 2.7.1.74 | pdt:Prede_0697 or pdt:Prede_0698 | -

Genes: pdt:Prede_0502, pdt:Prede_0111, bun:Bun01g_36390, pdt:Prede_1368, ecl:EcolC_3683, lan:Lacal_2144, dun:FDZ78_08885, oek:FFI11_006215, pdt:Prede_0894, pdt:Prede_0289, ldb:Ldb1530, pdt:Prede_0432, mli:MULP_03331, git:C6V83_10585, daf:Desaf_2502, myv:G155_14230, tfa:BW733_11380, pdt:Prede_0697, pdt:Prede_0698, pdt:Prede_1189, pdt:Prede_1642, pdt:Prede_1993, eel:EUBELI_01147, rgn:RGna_17150, pdt:Prede_1549, pdt:Prede_1629, haxi:HAALTHF_04080n, pdt:Prede_2328, pdt:Prede_2329, pdt:Prede_0859, tsu:Tresu_2513, pdt:Prede_0758, pdt:Prede_0757, aoe:Clos_0452, pdt:Prede_0492, pdt:Prede_0583, pdt:Prede_0338, pdt:Prede_1277, mfc:BRM9_1693, pdt:Prede_2337, pdt:Prede_1280, pdt:Prede_1623, pdt:Prede_0644, dau:Daud_2046, pdt:Prede_0631, pdt:Prede_1210